# Cysteine and methionine metabolism - Bacteroides eggerthii
KEGG pathway beg00270
Organism: Bacteroides eggerthii (Prokaryotes > Bacteria > Bacteroidota > Bacteroides)
Genes are placed on KEGG's reference pathway by orthology. The organism may not use every step.
Class: Metabolism > Amino acid metabolism

[Cysteine biosynthesis, serine => cysteine (module M00021, complete in this genome)]
1) L-Serine <=> O-Acetyl-L-serine. L-Serine + Acetyl-CoA <=> O-Acetyl-L-serine + CoA (R00586, EC 2.3.1.30). Catalysed by serine O-acetyltransferase: INE88_00328, INE88_01832, INE88_02798, INE88_03365, cysE (INE88_04051).
2) O-Acetyl-L-serine + Hydrogen sulfide => L-Cysteine. O-Acetyl-L-serine + Hydrogen sulfide <=> L-Cysteine + Acetate (R00897, EC 2.5.1.47). Catalysed by cysteine synthase: cysK1 (INE88_00722), cysK (INE88_01833).

[Methionine biosynthesis, aspartate => homoserine => methionine (module M00017, partly present)]
1) L-Aspartate => 4-Phospho-L-aspartate. ATP + L-Aspartate <=> ADP + 4-Phospho-L-aspartate (R00480, EC 2.7.2.4). Catalysed by aspartate kinase: lysC (INE88_00174); bifunctional aspartokinase / homoserine dehydrogenase 1: thrA (INE88_02213).
2) 4-Phospho-L-aspartate => L-Aspartate 4-semialdehyde. L-Aspartate 4-semialdehyde + Orthophosphate + NADP+ <=> 4-Phospho-L-aspartate + NADPH + H+ (R02291, EC 1.2.1.11). Catalysed by aspartate-semialdehyde dehydrogenase: asd_2 (INE88_01531).
3) L-Aspartate 4-semialdehyde <=> L-Homoserine. L-Homoserine + NAD+ <=> L-Aspartate 4-semialdehyde + NADH + H+ (R01773, EC 1.1.1.3). Catalysed by bifunctional aspartokinase / homoserine dehydrogenase 1: thrA. Alternatively: L-Homoserine + NADP+ <=> L-Aspartate 4-semialdehyde + NADPH + H+ (R01775, EC 1.1.1.3). Catalysed by bifunctional aspartokinase / homoserine dehydrogenase 1: thrA.
4) L-Homoserine <=> O-Succinyl-L-homoserine. Succinyl-CoA + L-Homoserine <=> CoA + O-Succinyl-L-homoserine (R01777, EC 2.3.1.46). Catalysed by homoserine O-succinyltransferase/O-acetyltransferase: metAA (INE88_02200).
5) O-Succinyl-L-homoserine => L-Cystathionine. Reaction R03260. No gene is listed for this step.
6) From the product of step 3: L-Homoserine => O-Phospho-L-homoserine. Reaction R01771. No gene is listed for this step.
7) O-Phospho-L-homoserine => L-Cystathionine. Reaction R13363. No gene is listed for this step.
8) L-Cystathionine => L-Homocysteine. L-Cystathionine + H2O <=> L-Homocysteine + Ammonia + Pyruvate (R01286, EC 4.4.1.13). Catalysed by cysteine-S-conjugate beta-lyase: patB (INE88_02733).
9) L-Homocysteine => L-Methionine. 5-Methyltetrahydrofolate + L-Homocysteine <=> Tetrahydrofolate + L-Methionine (R00946, EC 2.1.1.13). Catalysed by 5-methyltetrahydrofolate--homocysteine methyltransferase: metH_2 (INE88_00565).

[Cysteine biosynthesis, methionine => cysteine (module M00609, partly present)]
1) L-Methionine => S-Adenosyl-L-methionine. Orthophosphate + Diphosphate + S-Adenosyl-L-methionine <=> ATP + L-Methionine + H2O (R00177, EC 2.5.1.6). Catalysed by S-adenosylmethionine synthetase: metK (INE88_01810).
2) S-Adenosyl-L-methionine => S-Adenosyl-L-homocysteine. Reaction R10404. No gene is listed for this step.
3) S-Adenosyl-L-homocysteine => S-Ribosyl-L-homocysteine. S-Adenosyl-L-homocysteine + H2O <=> S-Ribosyl-L-homocysteine + Adenine (R00194, EC 3.2.2.9). Catalysed by adenosylhomocysteine nucleosidase: mtnN_1 (INE88_01937), mtnN_2 (INE88_03021).
4) S-Ribosyl-L-homocysteine => L-Homocysteine. S-Ribosyl-L-homocysteine <=> (S)-4,5-Dihydroxypentane-2,3-dione + L-Homocysteine (R01291, EC 4.4.1.21). Catalysed by S-ribosylhomocysteine lyase: luxS (INE88_01938).
5) L-Homocysteine => L-Cystathionine. Reaction R10305. No gene is listed for this step.
6) L-Cystathionine <=> L-Cysteine. Reaction R01001. No gene is listed for this step.

[Further reactions]
  5'-Methylthioadenosine => 5-Methylthio-D-ribose. 5'-Methylthioadenosine + H2O <=> Adenine + 5-Methylthio-D-ribose (R01401, EC 3.2.2.9). Catalysed by adenosylhomocysteine nucleosidase: mtnN_1, mtnN_2.
  5'-Methylthioadenosine => S-Methyl-5-thio-D-ribose 1-phosphate. 5'-Methylthioadenosine + Orthophosphate <=> Adenine + S-Methyl-5-thio-D-ribose 1-phosphate (R01402, EC 2.4.2.28). Catalysed by purine-nucleoside/S-methyl-5'-thioadenosine phosphorylase / adenosine deaminase: INE88_02765.
  Methanethiol => L-Methionine. O-Acetyl-L-homoserine + Methanethiol <=> L-Methionine + Acetate (R00651, EC 2.5.1.49). Catalysed by O-acetylhomoserine (thiol)-lyase: INE88_00597, INE88_00896.
  L-Homoserine => O-Acetyl-L-homoserine. Acetyl-CoA + L-Homoserine <=> CoA + O-Acetyl-L-homoserine (R01776, EC 2.3.1.31). Catalysed by homoserine O-succinyltransferase/O-acetyltransferase: metAA.
  O-Acetyl-L-homoserine => L-Homocysteine. O-Acetyl-L-homoserine + Hydrogen sulfide <=> L-Homocysteine + Acetate (R01287, EC 2.5.1.49). Catalysed by O-acetylhomoserine (thiol)-lyase: INE88_00597, INE88_00896.
  O-Acetyl-L-homoserine => L-Homocysteine. O-Acetyl-L-homoserine + Thiosulfate + Thioredoxin + H+ <=> L-Homocysteine + Sulfite + Thioredoxin disulfide + Acetate (R02026). Catalysed by O-acetylhomoserine (thiol)-lyase: INE88_00597, INE88_00896.
  2-Oxobutanoate <=> (S)-2-Aminobutanoate. (S)-2-Aminobutanoate + 2-Oxoglutarate <=> 2-Oxobutanoate + L-Glutamate (R10991, EC 2.6.1.42). Catalysed by branched-chain amino acid aminotransferase: ilvE (INE88_01254).
  L-Cysteine <=> Pyruvate. L-Cysteine + H2O <=> Hydrogen sulfide + Pyruvate + Ammonia (R00782, EC 4.4.1.13). Catalysed by cysteine-S-conjugate beta-lyase: patB.
  3-Sulfino-L-alanine <=> L-Alanine + Sulfur dioxide (R00863, EC 4.1.1.12). Catalysed by aspartate 4-decarboxylase: asd_1 (INE88_00537).
  3-Sulfino-L-alanine => 3-Sulfinylpyruvate. 3-Sulfino-L-alanine + 2-Oxoglutarate <=> 3-Sulfinylpyruvate + L-Glutamate (R02619, EC 2.6.1.1). Catalysed by aspartate aminotransferase: INE88_01315, aspC (INE88_04151).
  L-Cysteine <=> Mercaptopyruvate. L-Cysteine + 2-Oxoglutarate <=> Mercaptopyruvate + Glutamate (R00896, EC 2.6.1.1). Catalysed by aspartate aminotransferase: INE88_01315, aspC.
  L-Cysteate <=> 3-Sulfopyruvate. L-Cysteate + 2-Oxoglutarate <=> 3-Sulfopyruvate + L-Glutamate (R02433, EC 2.6.1.1). Catalysed by aspartate aminotransferase: INE88_01315, aspC.
  L-Cystine => Thiocysteine. L-Cystine + H2O <=> Pyruvate + Ammonia + Thiocysteine (R02408, EC 4.4.1.13). Catalysed by cysteine-S-conjugate beta-lyase: patB.
  L-Serine => Dehydroalanine. L-Serine <=> Dehydroalanine + H2O (R00590, EC 4.3.1.17). Catalysed by L-serine dehydratase: tdcG (INE88_03081).
  O-Phospho-L-serine <=> 3-Phosphonooxypyruvate. O-Phospho-L-serine + 2-Oxoglutarate <=> 3-Phosphonooxypyruvate + L-Glutamate (R04173, EC 2.6.1.52). Catalysed by phosphoserine aminotransferase: serC (INE88_03461).
  3-Phosphonooxypyruvate <=> 3-Phospho-D-glycerate. 3-Phospho-D-glycerate + NAD+ <=> 3-Phosphonooxypyruvate + NADH + H+ (R01513, EC 1.1.1.95). Catalysed by D-3-phosphoglycerate dehydrogenase / 2-oxoglutarate reductase: INE88_03462.
  O-Phospho-L-serine => L-Cysteine. O-Phospho-L-serine + Hydrogen sulfide <=> L-Cysteine + Orthophosphate (R07274, EC 2.5.1.47). Catalysed by cysteine synthase: cysK1, cysK.
  L-Methionine S-oxide => L-Methionine. L-Methionine + Thioredoxin disulfide + H2O <=> L-Methionine S-oxide + Thioredoxin (R02025, EC 1.8.4.14). Catalysed by L-methionine (R)-S-oxide reductase: msrC (INE88_02826).
  (2R)-3-Sulfolactate <=> 3-Sulfopyruvate. (2R)-3-Sulfolactate + NAD+ <=> 3-Sulfopyruvate + NADH + H+ (R07136, EC 1.1.1.37). Catalysed by malate dehydrogenase: mdh_1 (INE88_01233), mdh_2 (INE88_01362).

[Modules complete in this genome]
  Cysteine biosynthesis, serine => cysteine (M00021)
